Organism: Microbacterium saperdae. Proteins placed by automatic annotation (unreviewed entries).

Member: phosphoenolpyruvate carboxykinase (GTP) (EC 4.1.1.32). Genes: pckG (FB560_2537, A0A543BPY4)
  oxaloacetate + GTP = phosphoenolpyruvate + GDP + CO2 [RHEA:10388]
Member: fructose-bisphosphatase (EC 3.1.3.11). Genes: FB560_2442 (A0A543BPR4)
  beta-D-fructose 1,6-bisphosphate + H2O = beta-D-fructose 6-phosphate + phosphate [RHEA:11064]
Member: triose-phosphate isomerase (EC 5.3.1.1). Genes: tpiA (FB560_1398, A0A543BLQ9)
  D-glyceraldehyde 3-phosphate = dihydroxyacetone phosphate [RHEA:18585]
Member: pyruvate carboxylase (EC 6.4.1.1). Genes: FB560_1326 (A0A543BLH6)
  hydrogencarbonate + pyruvate + ATP = oxaloacetate + ADP + phosphate + H(+) [RHEA:20844]

Pathway: gluconeogenesis (carbohydrate biosynthesis) in Microbacterium saperdae.
